Organism: Magnetofaba australis IT-1. Proteins placed by automatic annotation (unreviewed entries).

Sub-pathway: 5-phospho-alpha-D-ribose 1-diphosphate from D-ribose 5-phosphate (route I)
Step 1 of 1: ribose-phosphate diphosphokinase (EC 2.7.6.1). Genes: prs (MAIT1_04121, A0A1Y2K5J2)
  D-ribose 5-phosphate + ATP = 5-phospho-alpha-D-ribose 1-diphosphate + AMP + H(+) [RHEA:15609]

Pathway: 5-phospho-alpha-D-ribose 1-diphosphate biosynthesis (metabolic intermediate biosynthesis) in Magnetofaba australis IT-1.
